# Chloroalkane and chloroalkene degradation - Paludibacterium flexuosum
KEGG pathway pflx00625
Organism: Paludibacterium flexuosum (Prokaryotes > Bacteria > Betaproteobacteria > Paludibacterium)
Genes are placed on KEGG's reference pathway by orthology. The organism may not use every step.
Only part of this genome's gene assignments is listed here.
Class: Metabolism > Xenobiotics biodegradation and metabolism

[Reactions]
trans-3-Chloro-2-propene-1-ol => trans-3-Chloroallyl aldehyde. trans-3-Chloro-2-propene-1-ol + NAD+ <=> trans-3-Chloroallyl aldehyde + NADH + H+ (R05233, EC 1.1.1.1). Catalysed by acetaldehyde dehydrogenase / alcohol dehydrogenase: adhE (THUN1379_30520).
cis-3-Chloro-2-propene-1-ol => cis-3-Chloroallyl aldehyde. cis-3-Chloro-2-propene-1-ol + NAD+ <=> cis-3-Chloroallyl aldehyde + NADH + H+ (R05234, EC 1.1.1.1). Catalysed by acetaldehyde dehydrogenase / alcohol dehydrogenase: adhE.
